MapMan bin: Cell cycle organisation > mitosis and meiosis > sister chromatid separation > spindle assembly checkpoint machinery > checkpoint protein (RAD17)
Species: Beta vulgaris
Database: MapMan bin assignment (PLAZA 5.0)
Identifier: 13.3.4.5.8
Parent bin: Cell cycle organisation > mitosis and meiosis > sister chromatid separation > spindle assembly checkpoint machinery

Genes assigned to this bin (1):
- EL10Ac1g01050
